Organism: Oryza brachyantha
Source: MapMan bin assignment (PLAZA 5.0)

Genes assigned to this bin (4):
OB01G44080, LOC102717258, LOC102700864, LOC102703612

MapMan bin: Lipid metabolism > lipid trafficking > endoplasmic reticulum-plasma membrane lipid transfer > endoplasmic reticulum-plasma membrane tethering protein (SYTa/b/c)
Identifier: 5.8.1.2
Parent bin: Lipid metabolism > lipid trafficking > endoplasmic reticulum-plasma membrane lipid transfer
